Amer2
Organism: Rattus norvegicus (translated from human by orthology)
Evidence: text mining, prediction, high-throughput screens or automatic expansion of pathway diagrams; not curated as such by hand
Identifier: A0A0G2JWK6

Text-mined or predicted regulation:
- Transcription factors without a cited paper, each regulates transcription of Amer2: E2f4, Egr1, Gata2, Gata3, Mitf, Prdm14 [PAZAR, DoRothEA confidence D]